Organism: Triticum dicoccoides
Source: MapMan bin assignment (PLAZA 5.0)

Component (2):
TRIDC1BG027610, TRIDC1AG022720

Component (2):
TRIDC2AG051470, TRIDC2BG054680

MapMan bin: Protein biosynthesis > translation initiation > mRNA loading > eIF-iso4F unwinding complex
Identifier: 17.4.2.4
Parent bin: Protein biosynthesis > translation initiation > mRNA loading
Child terms with annotated genes: Protein biosynthesis > translation initiation > mRNA loading > eIF-iso4F unwinding complex > component eIF-iso4E (2); Protein biosynthesis > translation initiation > mRNA loading > eIF-iso4F unwinding complex > component eIF-iso4G (2)
